# RNA degradation - Pseudoliparis swirei (Mariana hadal snailfish)
KEGG pathway pswi03018
Organism: Pseudoliparis swirei (Mariana hadal snailfish) (Eukaryotes > Animals > Fishes > other Teleostei)
Derived from the reference map by orthology, which does not show that the pathway is active here.
Class: Genetic Information Processing > Folding, sorting and degradation

The correct processing, quality control and turnover of cellular RNA molecules are critical to many aspects in the expression of genetic information. In eukaryotes, two major pathways of mRNA decay exist and both pathways are initiated by poly(A) shortening of the mRNA. In the 5' to 3' pathway, this is followed by decapping which then permits the 5' to 3' exonucleolytic degradation of transcripts. In the 3' to 5' pathway, the exosome, a large multisubunit complex, plays a key role. The exosome exists in archaeal cells, too. In bacteria, endoribonuclease E, a key enzyme involved in RNA decay and processing, organizes a protein complex called degradosome. RNase E or R interacts with the phosphate-dependent exoribonuclease polynucleotide phosphorylase, DEAD-box helicases, and additional factors in the RNA-degrading complex.

[Interactions and regulation (reference wiring, genes placed by orthology)]
* pan2 binds pan3.

[Genes]
* 130198658: ATP-dependent 6-phosphofructokinase, platelet type-like isoform X1 [K00850; EC 2.7.1.11]
* pfkma (130199918): phosphofructokinase, muscle a [K00850; EC 2.7.1.11]
* pfkla (130203780): ATP-dependent 6-phosphofructokinase, liver type [K00850; EC 2.7.1.11]
* pfkpa (130206334): ATP-dependent 6-phosphofructokinase, platelet type isoform X1 [K00850; EC 2.7.1.11]
* pfkmb (130207964): LOW QUALITY PROTEIN: phosphofructokinase, muscle b [K00850; EC 2.7.1.11]
* 130206986: polyribonucleotide nucleotidyltransferase 1, mitochondrial [K00962; EC 2.7.7.8]
* parn (130190103): poly(A)-specific ribonuclease PARN [K01148; EC 3.1.13.4]
* eno1a (130199413): enolase 1a, (alpha) isoform X1 [K01689; EC 4.2.1.11]
* 130202375: gamma-enolase isoform X1 [K01689; EC 4.2.1.11]
* eno1b (130208507): enolase 1b, (alpha) [K01689; EC 4.2.1.11]
* eno3 (130212046): beta-enolase isoform X1 [K01689; EC 4.2.1.11]
* 130213459: enolase-like isoform X1 [K01689; EC 4.2.1.11]
* tent4a (130192030): terminal nucleotidyltransferase 4A isoform X1 [K03514; EC 2.7.7.19]
* tent4b (130192883): terminal nucleotidyltransferase 4B isoform X1 [K03514; EC 2.7.7.19]
* 130213128: terminal nucleotidyltransferase 4A-like [K03514; EC 2.7.7.19]
* exosc9 (130189971): exosome complex component RRP45 [K03678]
* exosc2 (130205272): exosome complex component RRP4 [K03679]
* hspa9 (130209443): stress-70 protein, mitochondrial [K04043]
* hspd1 (130206464): 60 kDa heat shock protein, mitochondrial [K04077; EC 5.6.1.7]
* exosc1 (130190513): exosome complex component CSL4 [K07573]
* cnot4a (130195582): CCR4-NOT transcription complex subunit 4 isoform X1 [K10643; EC 2.3.2.27]
* exosc4 (130198115): exosome complex component RRP41 [K11600]
* pan2 (130199004): PAN2-PAN3 deadenylation complex catalytic subunit PAN2 [K12571; EC 3.1.13.4]
* pan3 (130205916): PAB-dependent poly(A)-specific ribonuclease subunit 3 [K12572]
* cnot3b (130201801): CCR4-NOT transcription complex subunit 3 [K12580]
* 130209224: CCR4-NOT transcription complex subunit 8-like [K12581]
* dcps (130209727): m7GpppX diphosphatase [K12584; EC 3.6.1.59]
* dis3 (130207058): exosome complex exonuclease DIS3/RRP44 [K12585; EC 3.1.13.-]
* exosc8 (130188563): exosome complex component RRP43 [K12586]
* exosc6 (130195511): exosome complex component MTR3 [K12587]
* exosc7 (130194769): exosome complex component RRP42 [K12589]
* exosc5 (130211066): exosome complex component RRP46 [K12590]
* exosc10 (130199460): exosome complex exonuclease RRP6 [K12591; EC 3.1.13.-]
* c1d (130207321): exosome complex protein LRP1 [K12592]
* mphosph6 (130194815): M-phase phosphoprotein 6, animal type [K12593]
* zcchc7 (130190488): protein AIR1/2 [K12597]
* 130209519: protein AIR1/2 [K12597]
* mtrex (130205431): exosome RNA helicase MTR4 [K12598; EC 5.6.2.6]
* skic2 (130204854): helicase SKI2W [K12599; EC 5.6.2.6]
* skic3 (130196530): superkiller protein 3 [K12600]
* skic8 (130195145): WD repeat-containing protein 61 [K12602]
* cnot6l (130196276): CCR4-NOT transcription complex subunit 6-like [K12603; EC 3.1.13.4]
* cnot6a (130210030): CCR4-NOT transcription complex subunit 6a isoform X1 [K12603; EC 3.1.13.4]
* cnot1 (130195497): CCR4-NOT transcription complex subunit 1 [K12604]
* cnot2 (130194931): CCR4-NOT transcription complex subunit 2 [K12605]
* 130200663: CCR4-NOT transcription complex subunit 2 [K12605]
* cnot9 (130205926): CCR4-NOT transcription complex subunit 9 [K12606]
* cnot10 (130206096): CCR4-NOT transcription complex subunit 10 [K12607]
* dcp1a (130199788): mRNA-decapping enzyme 1A [K12610; EC 3.-.-.-]
* dcp1b (130200800): mRNA-decapping enzyme 1B [K12611; EC 3.-.-.-]
* dcp2 (130205808): m7GpppN-mRNA hydrolase [K12613; EC 3.6.1.62]
* 130195390: probable ATP-dependent RNA helicase ddx6 [K12614; EC 5.6.2.7]
* ddx6 (130210862): probable ATP-dependent RNA helicase DDX6 [K12614; EC 5.6.2.7]
* ddx61 (130213145): probable ATP-dependent RNA helicase ddx6 [K12614; EC 5.6.2.7]
* 130192563: enhancer of mRNA-decapping protein 3 [K12615]
* edc3 (130195176): enhancer of mRNA-decapping protein 3 [K12615]
* edc4 (130195927): enhancer of mRNA-decapping protein 4 [K12616]
* patl1 (130189658): DNA topoisomerase 2-associated protein PAT1 [K12617]
* xrn1 (130197823): 5'-3' exoribonuclease 1 [K12618; EC 3.1.13.-]
* xrn2 (130202151): LOW QUALITY PROTEIN: 5'-3' exoribonuclease 2 [K12619; EC 3.1.13.-]
* lsm1 (130196822): U6 snRNA-associated Sm-like protein LSm1 [K12620]
* lsm2 (130193601): U6 snRNA-associated Sm-like protein LSm2 [K12621]
* lsm3 (130207748): U6 snRNA-associated Sm-like protein LSm3 [K12622]
* lsm4 (130193866): U6 snRNA-associated Sm-like protein LSm4 [K12623]
* lsm5 (130205968): U6 snRNA-associated Sm-like protein LSm5 [K12624]
* lsm6 (130189523): U6 snRNA-associated Sm-like protein LSm6 [K12625]
* lsm7 (130191544): U6 snRNA-associated Sm-like protein LSm7 [K12626]
* lsm8 (130200389): U6 snRNA-associated Sm-like protein LSm8 [K12627]
* dhx36 (130210289): ATP-dependent DNA/RNA helicase DHX36 [K14442; EC 5.6.2.6]
* 130188368: protein Tob/BTG [K14443]
* btg3 (130188750): protein Tob/BTG [K14443]
* 130189138: protein Tob/BTG [K14443]
* btg4 (130191798): protein Tob/BTG [K14443]
* btg1 (130200782): protein Tob/BTG [K14443]
* tob1b (130203426): protein Tob/BTG [K14443]
* si:dkey-79d12.5 (130213336): protein Tob/BTG [K14443]
* zgc:103759 (130198938): U8 snoRNA-decapping enzyme [K16855; EC 3.6.1.62, 3.6.1.64]
* dis3l (130192997): DIS3-like exonuclease 1 [K18681; EC 3.1.13.-]
